7,8-dihydroneopterin triphosphate biosynthesis in Pedobacter miscanthi

Class: Cofactor biosynthesis. Proteins placed by automatic annotation (unreviewed entries).

Sub-pathway: 7,8-dihydroneopterin triphosphate from GTP
Step 1 of 1: GTP cyclohydrolase I (EC 3.5.4.16). Genes: folE (DRW42_25605, A0A366KNC2)
  GTP + H2O = 7,8-dihydroneopterin 3'-triphosphate + formate + H(+) [RHEA:17473]
